MapMan bin: RNA processing > pre-mRNA splicing > U2-type-intron-specific major spliceosome > U2 small nuclear ribonucleoprotein particle (snRNP) > U2AF pre-RNA splicing auxiliary factor heterodimer > small subunit U2AF1/U2AF35
Species: Sorghum bicolor
Database: MapMan bin assignment (PLAZA 5.0)
Identifier: 16.2.1.2.11.1
Parent bin: RNA processing > pre-mRNA splicing > U2-type-intron-specific major spliceosome > U2 small nuclear ribonucleoprotein particle (snRNP) > U2AF pre-RNA splicing auxiliary factor heterodimer

Genes assigned to this bin (3):
- LOC110432231 (splicing factor U2af small subunit A-like)
- LOC8063598 (splicing factor U2af small subunit B)
- LOC8080823 (splicing factor U2af small subunit B)
